Galactose metabolism in Sphingomonas yantingensis

Class: Carbohydrate metabolism. Proteins placed by automatic annotation (unreviewed entries).

Member: UDP-glucose 4-epimerase (EC 5.1.3.2). Genes: FHR19_000470 (A0A7W9AMD7)
  UDP-alpha-D-glucose = UDP-alpha-D-galactose [RHEA:22168]
